Gut microbiome atlas model msp_0797: Citrate cycle (TCA cycle)
Organism: unclassified Ruminococcus (metagenomic species pangenome msp_0797)
7 reactions.
The model file names no subsystems; reactions are grouped by the subsystem or pathway that their identifiers have in BiGG, VMH, KEGG or MetaCyc, so a group may be only a fragment of its pathway.

- H+ + Oxalosuccinate -> CO2 + 2-Oxoglutarate in the cytosol. Oxalosuccinate:NADP+ oxidoreductase (decarboxylating) (EC 1.1.1.42), no gene assigned.
- H2O + Acetyl-CoA + Oxaloacetate -> CoA + H+ + Citrate in the cytosol. Citrate oxaloacetate-lyase ((pro-3S)-CH2COO- -> acetyl-CoA) (EC 2.3.3.1, 2.3.3.3, 4.1.3.7), no gene assigned.
- Citrate <-> H2O + cis-Aconitate in the cytosol. citrate hydro-lyase (EC 4.2.1.3, 4.2.1.4), no gene assigned.
- Isocitrate <-> H2O + cis-Aconitate in the cytosol. isocitrate hydro-lyase (EC 4.2.1.3), no gene assigned.
- L-Malate <-> H2O + Fumarate in the cytosol. (S)-Malate hydro-lyase (EC 4.2.1.2), no gene assigned.
- Succinate + Q <-> Fumarate + QH2 in the cytosol. Succinate:ubiquinone oxidoreductase (EC 1.3.5.1), no gene assigned.
- NADPH + H+ + Oxalosuccinate -> NADP + Isocitrate in the cytosol. Isocitrate:NADP+ oxidoreductase (decarboxylating) (EC 1.1.1.42), no gene assigned.